MapMan bin: RNA biosynthesis > organelle machinery > RNA polymerase activities > plastid-encoded RNA polymerase (PEP) complex > essential co-factor components > component FLN2
Species: Sorghum bicolor
Database: MapMan bin assignment (PLAZA 5.0)
Identifier: 15.6.1.2.2.12
Parent bin: RNA biosynthesis > organelle machinery > RNA polymerase activities > plastid-encoded RNA polymerase (PEP) complex > essential co-factor components

Genes assigned to this bin (1):
- LOC8064522 (fructokinase-like 2, chloroplastic)
